# lipid metabolism > FA desaturation > omega 3 desaturase

Organism: Eucalyptus grandis
Source: MapMan bin assignment (MapMan 3, Phytozome 201)

Genes assigned to this bin (2):
- LOC104421444 (omega-3 fatty acid desaturase, chloroplastic)
- LOC104433804 (delta(12)-acyl-lipid-desaturase)

Identifier: 11.2.3
Parent bin: lipid metabolism > FA desaturation
